Ribosome 30S subunit in Stomatobaculum F0698

Genome GCF_030644385.1 (Clostridia); 20 of 21 orthologous groups present.

- RpsA, Ribosomal protein S1 (COG0539): QU660_RS00400 (WP_304946381.1, 237 aa), QU660_RS06135 (WP_304945664.1, 367 aa)
- RpsB, Ribosomal protein S2 (COG0052): QU660_RS03765 (WP_304946996.1, 255 aa)
- RpsC, Ribosomal protein S3 (COG0092): QU660_RS01315 (WP_304946553.1, 219 aa)
- RpsD, Ribosomal protein S4 or related protein (COG0522): QU660_RS01420 (WP_304946565.1, 197 aa)
- RpsE, Ribosomal protein S5 (COG0098): QU660_RS01370 (WP_304946559.1, 169 aa)
- RpsF, Ribosomal protein S6 (COG0360): QU660_RS08765 (WP_304946137.1, 104 aa)
- RpsG, Ribosomal protein S7 (COG0049): QU660_RS08395 (WP_304946072.1, 156 aa)
- RpsH, Ribosomal protein S8 (COG0096): QU660_RS01355 (WP_304946556.1, 133 aa)
- RpsI, Ribosomal protein S9 (COG0103): QU660_RS02965 (WP_304946856.1, 130 aa)
- RpsJ, Ribosomal protein S10 (COG0051): QU660_RS01280 (WP_304946547.1, 105 aa)
- RpsK, Ribosomal protein S11 (COG0100): QU660_RS01415 (WP_009532619.1, 135 aa)
- RpsL, Ribosomal protein S12 (COG0048): QU660_RS08400 (WP_304946073.1, 140 aa)
- RpsM, Ribosomal protein S13 (COG0099): QU660_RS01410 (WP_304946564.1, 122 aa)
- RpsN, Ribosomal protein S14 (COG0199): QU660_RS01350 (WP_009532632.1, 61 aa)
- RpsO, Ribosomal protein S15P/S13E (COG0184): QU660_RS04845 (WP_304947183.1, 88 aa)
- RpsP, Ribosomal protein S16 (COG0228): QU660_RS04290 (WP_304947084.1, 81 aa)
- RpsQ, Ribosomal protein S17 (COG0186): QU660_RS01330 (WP_009532636.1, 85 aa)
- RpsR, Ribosomal protein S18 (COG0238): QU660_RS08755 (WP_304946135.1, 89 aa)
- RpsS, Ribosomal protein S19 (COG0185): QU660_RS01305 (WP_009532641.1, 94 aa)
- RpsT, Ribosomal protein S20 (COG0268): QU660_RS01080 (WP_304946510.1, 87 aa)
Not found in this genome: RpsU (COG0828)
